Pathway: Terpenoid backbone biosynthesis - Aliarcobacter butzleri RM4018
KEGG pathway abu00900
Organism: Aliarcobacter butzleri RM4018 (Prokaryotes > Bacteria > Campylobacterota > Aliarcobacter)
Derived from the reference map by orthology, which does not show that the pathway is active here.
Class: Metabolism > Metabolism of terpenoids and polyketides

## C5 isoprenoid biosynthesis, non-mevalonate pathway (module M00096, partly present)
(1) D-Glyceraldehyde 3-phosphate + Pyruvate <=> 1-Deoxy-D-xylulose 5-phosphate. Pyruvate + D-Glyceraldehyde 3-phosphate <=> 1-Deoxy-D-xylulose 5-phosphate + CO2 (R05636, EC 2.2.1.7). Catalysed by 1-deoxy-D-xylulose-5-phosphate synthase: dxs (Abu_2139).
(2) 1-Deoxy-D-xylulose 5-phosphate => 2-C-Methyl-D-erythritol 4-phosphate. 2-C-Methyl-D-erythritol 4-phosphate + NADP+ <=> 1-Deoxy-D-xylulose 5-phosphate + NADPH + H+ (R05688, EC 1.1.1.267). Catalysed by 1-deoxy-D-xylulose-5-phosphate reductoisomerase: dxr (Abu_0161).
(3) 2-C-Methyl-D-erythritol 4-phosphate => 4-(Cytidine 5'-diphospho)-2-C-methyl-D-erythritol. 2-C-Methyl-D-erythritol 4-phosphate + CTP <=> 4-(Cytidine 5'-diphospho)-2-C-methyl-D-erythritol + Diphosphate (R05633, EC 2.7.7.60). Catalysed by 2-C-methyl-D-erythritol 4-phosphate cytidylyltransferase / 2-C-methyl-D-erythritol 2,4-cyclodiphosphate synthase: ispDF (Abu_0126).
(4) 4-(Cytidine 5'-diphospho)-2-C-methyl-D-erythritol => 2-Phospho-4-(cytidine 5'-diphospho)-2-C-methyl-D-erythritol. 4-(Cytidine 5'-diphospho)-2-C-methyl-D-erythritol + ATP <=> 2-Phospho-4-(cytidine 5'-diphospho)-2-C-methyl-D-erythritol + ADP (R05634, EC 2.7.1.148). Catalysed by 4-diphosphocytidyl-2-C-methyl-D-erythritol kinase: ispE (Abu_2083).
(5) 2-Phospho-4-(cytidine 5'-diphospho)-2-C-methyl-D-erythritol => 2-C-Methyl-D-erythritol 2,4-cyclodiphosphate. 2-Phospho-4-(cytidine 5'-diphospho)-2-C-methyl-D-erythritol <=> 2-C-Methyl-D-erythritol 2,4-cyclodiphosphate + CMP (R05637, EC 4.6.1.12). Catalysed by 2-C-methyl-D-erythritol 4-phosphate cytidylyltransferase / 2-C-methyl-D-erythritol 2,4-cyclodiphosphate synthase: ispDF.
(6) 2-C-Methyl-D-erythritol 2,4-cyclodiphosphate => 1-Hydroxy-2-methyl-2-butenyl 4-diphosphate. 2-C-Methyl-D-erythritol 2,4-cyclodiphosphate + 2 Reduced ferredoxin <=> 1-Hydroxy-2-methyl-2-butenyl 4-diphosphate + H2O + 2 Oxidized ferredoxin (R08689, EC 1.17.7.1). Catalysed by (E)-4-hydroxy-3-methylbut-2-enyl-diphosphate synthase: ispG (Abu_0656). Alternatively: 1-Hydroxy-2-methyl-2-butenyl 4-diphosphate + H2O + Oxidized flavodoxin <=> 2-C-Methyl-D-erythritol 2,4-cyclodiphosphate + Reduced flavodoxin (R10859, EC 1.17.7.3). Catalysed by (E)-4-hydroxy-3-methylbut-2-enyl-diphosphate synthase: ispG.
(7) 1-Hydroxy-2-methyl-2-butenyl 4-diphosphate => Isopentenyl diphosphate. 1-Hydroxy-2-methyl-2-butenyl 4-diphosphate + 2 Reduced ferredoxin + 2 H+ <=> Isopentenyl diphosphate + 2 Oxidized ferredoxin + H2O (R05884, EC 1.17.7.4). Catalysed by 4-hydroxy-3-methylbut-2-en-1-yl diphosphate reductase: ispH (Abu_2050).
(8) Isopentenyl diphosphate <=> Dimethylallyl diphosphate. Reaction R01123. No gene is listed for this step.

## C10-C20 isoprenoid biosynthesis, bacteria (module M00364, partly present)
(1) Dimethylallyl diphosphate + Isopentenyl diphosphate => Geranyl diphosphate. Dimethylallyl diphosphate + Isopentenyl diphosphate <=> Diphosphate + Geranyl diphosphate (R01658, EC 2.5.1.1). Catalysed by geranylgeranyl diphosphate synthase, type II: ispA (Abu_0430).
(2) Geranyl diphosphate + Isopentenyl diphosphate => trans,trans-Farnesyl diphosphate. Geranyl diphosphate + Isopentenyl diphosphate <=> Diphosphate + trans,trans-Farnesyl diphosphate (R02003, EC 2.5.1.10). Catalysed by geranylgeranyl diphosphate synthase, type II: ispA.
(3) trans,trans-Farnesyl diphosphate + Isopentenyl diphosphate => Geranylgeranyl diphosphate. trans,trans-Farnesyl diphosphate + Isopentenyl diphosphate <=> Diphosphate + Geranylgeranyl diphosphate (R02061, EC 2.5.1.29). Catalysed by geranylgeranyl diphosphate synthase, type II: ispA.

## Further reactions
* trans-Anhydromevalonate 5-phosphate => Isopentenyl phosphate. trans-Anhydromevalonate 5-phosphate <=> Isopentenyl phosphate + CO2 (R12895, EC 4.1.1.126). Catalysed by flavin prenyltransferase: ubiD (Abu_0968).
* 1-Hydroxy-2-methyl-2-butenyl 4-diphosphate => Dimethylallyl diphosphate. Dimethylallyl diphosphate + 2 Oxidized ferredoxin + H2O <=> 1-Hydroxy-2-methyl-2-butenyl 4-diphosphate + 2 Reduced ferredoxin + 2 H+ (R08210, EC 1.17.7.4). Catalysed by 4-hydroxy-3-methylbut-2-en-1-yl diphosphate reductase: ispH.
* trans,trans-Farnesyl diphosphate => di-trans,poly-cis-Undecaprenyl diphosphate. trans,trans-Farnesyl diphosphate + 8 Isopentenyl diphosphate <=> di-trans,poly-cis-Undecaprenyl diphosphate + 8 Diphosphate (R06447, EC 2.5.1.31). Catalysed by undecaprenyl diphosphate synthase: uppS (Abu_2202).
* trans,trans-Farnesyl diphosphate => all-trans-Octaprenyl diphosphate. trans,trans-Farnesyl diphosphate + 5 Isopentenyl diphosphate <=> all-trans-Octaprenyl diphosphate + 5 Diphosphate (R09248, EC 2.5.1.90). Catalysed by octaprenyl-diphosphate synthase: ispB (Abu_0386).
